AGORA2 Variovorax paradoxus 110B: Pentose phosphate pathway
Organism: Variovorax paradoxus 110B
29 reactions and 33 genes.

- 5-Dehydro-D-gluconate + proton + Nicotinamide adenine dinucleotide phosphate - reduced ⇌ D-gluconate + Nicotinamide adenine dinucleotide phosphate in the cytosol. 5-dehydro-D-gluconate reductase (EC 1.1.1.69), encoded by G369_RS0130570.
- Flavin adenine dinucleotide oxidized + D-gluconate → 2-Dehydro-D-gluconate + Flavin adenine dinucleotide reduced in the cytosol. gluconate 2-dehydrogenase (acceptor) (EC 1.1.99.3), encoded by G369_RS0127390 or G369_RS0127385 or G369_RS0127380.
- Gluconolactone + Water ⇌ D-gluconate + proton in the cytosol. D-Glucono-1,5-lactone lactonohydrolase (EC 3.1.1.17), encoded by G369_RS0126840 or G369_RS0130480 or G369_RS0130535 or G369_RS36360 or G369_RS0131800 or G369_RS0120100 or G369_RS0125415.
- ATP + D-gluconate → 6-Phospho-D-gluconate + ADP + proton in the cytosol. gluconokinase (EC 2.7.1.12), encoded by G369_RS0117185.
- 6-Phospho-D-gluconate → 2-Dehydro-3-deoxy-D-gluconate 6-phosphate + Water in the cytosol. 6-phosphogluconate dehydratase (EC 4.2.1.12), encoded by G369_RS0115230.
- 2-Dehydro-3-deoxy-D-gluconate 6-phosphate → Glyceraldehyde 3-phosphate + Pyruvate in the cytosol. 2-dehydro-3-deoxy-phosphogluconate aldolase (EC 4.1.2.14), no gene assigned.
- 2-deoxy-D-ribose 5-phosphate(2-) ⇌ Acetaldehyde + Glyceraldehyde 3-phosphate in the cytosol. 2-Deoxy-D-ribose-5-phosphate acetaldehyde-lyase (EC 4.1.2.4), encoded by G369_RS0132275.
- Glyceraldehyde 3-phosphate + Sedoheptulose 7-phosphate ⇌ D-Erythrose 4-phosphate + D-Fructose 6-phosphate in the cytosol. Transaldolase (EC 2.2.1.2), encoded by G369_RS0113180 or G369_RS0113120.
- Sedoheptulose 1,7-bisphosphate ⇌ Dihydroxyacetone phosphate + D-Erythrose 4-phosphate in the cytosol. Sedoheptulose 1,7-bisphosphate D-glyceraldehyde-3-phosphate-lyase (EC 4.1.2.13), encoded by G369_RS0110280 or G369_RS0105185.
- D-Erythrose 4-phosphate + D-xylulose 5-phosphate(2-) ⇌ D-Fructose 6-phosphate + Glyceraldehyde 3-phosphate in the cytosol. Transketolase (EC 2.2.1.1), encoded by G369_RS0109395.
- alpha-D-Ribose 5-phosphate + D-xylulose 5-phosphate(2-) ⇌ Glyceraldehyde 3-phosphate + Sedoheptulose 7-phosphate in the cytosol. Transketolase (EC 2.2.1.1), encoded by G369_RS0109395.
- ATP + Sedoheptulose 7-phosphate → ADP + proton + Sedoheptulose 1,7-bisphosphate in the cytosol. ATPSedoheptulose 7-phosphate 1-phosphotransferase (EC 2.7.1.11), encoded by G369_RS0118985.
- 6-Phospho-D-gluconate + Nicotinamide adenine dinucleotide phosphate → Carbon dioxide + Nicotinamide adenine dinucleotide phosphate - reduced + D-ribulose 5-phosphate(2-) in the cytosol. Phosphogluconate Dehydrogenase (EC 1.1.1.351, 1.1.1.44), encoded by G369_RS0119945.
- D-ribulose 5-phosphate(2-) ⇌ D-xylulose 5-phosphate(2-) in the cytosol. Ribulose 5-Phosphate 3-Epimerase (EC 5.1.3.1), encoded by G369_RS0119265.
- hydrogenphosphate + D-xylulose 5-phosphate(2-) → Acetyl phosphate + Glyceraldehyde 3-phosphate + Water in the cytosol. D-Xylulose 5-phosphate D-glyceraldehyde-3-phosphate-lyase (EC 4.1.2.22), encoded by G369_RS0127965.
- alpha-D-Ribose 5-phosphate ⇌ D-ribulose 5-phosphate(2-) in the cytosol. Ribose-5-Phosphate Isomerase (EC 5.3.1.6), encoded by G369_RS0106375.
- 6-Phospho-D-gluconate + Nicotinamide adenine dinucleotide → Carbon dioxide + Nicotinamide adenine dinucleotide - reduced + D-ribulose 5-phosphate(2-) in the cytosol. phosphogluconate dehydrogenase, NAD-dependent, encoded by G369_RS0119945.
- ATP + 2-deoxy-D-ribose → 2-deoxy-D-ribose 5-phosphate(2-) + ADP + proton in the cytosol. Deoxyribokinase (EC 2.7.1.15), encoded by G369_RS0132290 or G369_RS0122460.
- beta-D-glucose 6-phosphate + Nicotinamide adenine dinucleotide phosphate ⇌ 6-phospho-D-glucono-1,5-lactone + proton + Nicotinamide adenine dinucleotide phosphate - reduced in the cytosol. beta-D-Glucose-6-phosphateNADP+ 1-oxoreductase (EC 1.1.1.49), encoded by G369_RS0113210.
- D-Glucose 6-phosphate + Nicotinamide adenine dinucleotide phosphate ⇌ 6-phospho-D-glucono-1,5-lactone + proton + Nicotinamide adenine dinucleotide phosphate - reduced in the cytosol. Glucose 6-Phosphate Dehydrogenase (EC 1.1.1.363, 1.1.1.49), encoded by G369_RS0113210.
- 6-phospho-D-glucono-1,5-lactone + Water → 6-Phospho-D-gluconate + proton in the cytosol. 6-Phosphogluconolactonase (EC 3.1.1.31), encoded by G369_RS0112590.
- D-glucose [periplasm] + Water [periplasm] + Ubiquinone-8 [cytosol] → D-gluconate [periplasm] + proton [periplasm] + Ubiquinol-8 [cytosol]. Glucose dehydrogenase (ubiquinone-8 as acceptor), periplasmatic, no gene assigned.
- 5-Dehydro-D-gluconate + proton + Nicotinamide adenine dinucleotide - reduced ⇌ L-Idonate + Nicotinamide adenine dinucleotide in the cytosol. L-idonate 5-dehydrogenase (EC 1.1.1.264), encoded by G369_RS0130560.
- 5-Dehydro-D-gluconate + proton + Nicotinamide adenine dinucleotide phosphate - reduced → L-Idonate + Nicotinamide adenine dinucleotide phosphate in the cytosol. L-indonate 5-dehydrogenase (NADP) (EC 1.1.1.264), encoded by G369_RS0130560.
- ATP + D-ribose → ADP + proton + alpha-D-Ribose 5-phosphate in the cytosol. Ribokinase (EC 2.7.1.15), encoded by G369_RS0132290 or G369_RS0122460.
- ATP + alpha-D-Ribose 5-phosphate ⇌ AMP + proton + 5-Phospho-alpha-D-ribose 1-diphosphate in the cytosol. Phosphoribosylpyrophosphate Synthetase (EC 2.7.6.1), encoded by G369_RS0123115.
- ATP + L-Ribulose → ADP + proton + L-Ribulose 5-phosphate in the cytosol. L-ribulokinase (L-ribulose) (EC 2.7.1.16), no gene assigned.
- Nicotinamide adenine dinucleotide + xylitol ⇌ proton + Nicotinamide adenine dinucleotide - reduced + D-xylulose in the cytosol. Xylitol Dehydrogenase (D-Xyulose-Forming) (EC 1.1.1.9), encoded by G369_RS0107805.
- ATP + D-xylulose → ADP + proton + D-xylulose 5-phosphate(2-) in the cytosol. Xylulokinase (EC 2.7.1.17), encoded by G369_RS0113105 or G369_RS0118325.

Genes: G369_RS0130570, G369_RS0127390, G369_RS0127385, G369_RS0127380, G369_RS0132290, G369_RS0122460, G369_RS0132275, G369_RS0115230, G369_RS0110280, G369_RS0105185, G369_RS0126840, G369_RS0130480, G369_RS0130535, G369_RS36360, G369_RS0131800, G369_RS0120100, G369_RS0125415, G369_RS0113210, G369_RS0119945, G369_RS0117185, G369_RS0130560, G369_RS0118985, G369_RS0112590, G369_RS0123115, G369_RS0119265, G369_RS0106375, G369_RS0113180, G369_RS0113120, G369_RS0109395, G369_RS0127965, G369_RS0113105, G369_RS0118325, G369_RS0107805